Pathway: Bacterial secretion system - Methanobrevibacter arboriphilus
KEGG pathway maro03070
Organism: Methanobrevibacter arboriphilus (Prokaryotes > Archaea > Methanobacteriota > Methanobrevibacter)
Projected from a reference pathway through KEGG orthologs, so not all of it need apply to this organism.
Only part of this genome's gene assignments is listed here.
Class: Environmental Information Processing > Membrane transport

[Genes]
MarbSA_13290: signal recognition particle [K03106; EC 3.6.5.4]
